A KEGG organism pathway
Organism: Chromobacterium phragmitis IIBBL 274-1 (Prokaryotes > Bacteria > Betaproteobacteria > Chromobacterium)
The steps and any description are KEGG's general ones. This genome's genes are matched to them by orthology.

Reactions:
  L-Tryptophan => Indole. L-Tryptophan + H2O <=> Indole + Pyruvate + Ammonia (R00673, EC 4.1.99.1). Catalysed by tryptophanase: tnaA (DK843_18840).
  3-Hydroxyanthranilate => Cinnavalininate. 2 3-Hydroxyanthranilate + 4 Oxygen <=> Cinnavalininate + 2 Superoxide + 2 Hydrogen peroxide + 2 H+ (R02670, EC 1.11.1.6). Catalysed by catalase: DK843_08305.
  (Indol-3-yl)acetamide => Indole-3-acetate. (Indol-3-yl)acetamide + H2O <=> Indole-3-acetate + Ammonia (R03096, EC 3.5.1.4). Catalysed by amidase: DK843_07915, DK843_08240.
  2-Oxoadipate => Glutaryl-CoA. 2-Oxoadipate + CoA + NAD+ <=> Glutaryl-CoA + CO2 + NADH + H+ (R01933, EC 1.2.1.-). Catalysed by dihydrolipoyl dehydrogenase: DK843_00430, lpdA (DK843_12230), lpdA (DK843_18380); 2-oxoglutarate dehydrogenase E2 component (dihydrolipoamide succinyltransferase): DK843_18370.
  Glutaryl-CoA => Crotonoyl-CoA. Glutaryl-CoA + Electron-transferring flavoprotein <=> Crotonoyl-CoA + Reduced electron-transferring flavoprotein + CO2 (R02488, EC 1.3.8.6). Catalysed by glutaryl-CoA dehydrogenase: DK843_10110.
  Acetoacetyl-CoA => Acetyl-CoA. 2 Acetyl-CoA <=> CoA + Acetoacetyl-CoA (R00238, EC 2.3.1.9). Catalysed by acetyl-CoA C-acetyltransferase: DK843_00695, DK843_03835.

The pathway described above: Tryptophan metabolism - Chromobacterium phragmitis IIBBL 274-1
KEGG pathway chrb00380
Class: Metabolism > Amino acid metabolism
